glycine biosynthesis III

Organism: Coccomyxa subellipsoidea C-169
Source: CsubellipsoideaCyc 1.0 (computationally predicted pathway/genome database)

Identifier: GLYSYN-ALA-PWY
Pathway class: Glycine Biosynthesis
Linked pathways: glyoxylate -> glyoxylate cycle
Evidence: computational

Summary:
Supporting evidence for this pathway in Coccomyxa subellipsoidea C-169: This pathway is on the list of Accept-If-Predicted Pathways, which includes pathways that are present widely throughout the plant kingdom. 

Summary from MetaCyc:

General Background

Saccharomyces cerevisiae can biosynthesize glycine via three different pathways.

When the cells are grown with glucose as the carbon source, two alternative pathways operate. In one pathway ENZRXN-13666, encoded by YEL046C, produces glycine from L-threonine (which is produced from the glycolytic intermediate oxaloacetate) (see glycine biosynthesis IV). In the other pathway glycine is formed from L-serine (a product of 3-phospho-D-glycerate, another glycolytic intermediate) via two serine hydroxymethyltransferases - a cytosolic enzyme (SHMT2) and a mitochondrial enzyme (SHMT1) (see glycine biosynthesis I). The two isoforms are reported to work in opposite directions, depending on the culture conditions [PMID 9398220].

When the cells are grown with a non-fermentable carbon source, such as ethanol and acetate, glycine is produced from glyoxylate, a product of the glyoxylate cycle, by the enzyme alanine--glyoxylate aminotransferase 1 (see glycine biosynthesis III).

About This Pathway

alanine--glyoxylate aminotransferase 1 is one of three different enzymes used for glycine synthesis in Saccharomyces cerevisiae. This enzyme is active only during growth on non-fermentable carbon sources, and enables Saccharomyces cerevisiae to grow on ethanol as sole carbon source, by alleviating the need for glycolytic intermediates as the precursors for glycine [PMID 14745783].

Alanine--glyoxylate transaminase is widely distributed, and has been documented in archaea, bacteria and eukaryota.

Steps:
1. glyoxylate + L-alanine <=> glycine + pyruvate (EC 2.6.1.44; ALANINE--GLYOXYLATE-AMINOTRANSFERASE-RXN)
   enzyme: serine--pyruvate aminotransferase, encoded by 66174, 23313, 29200, 53254, 26706; evidence: computational

Genes (5): 66174, 23313, 29200, 53254, 26706
